One subsystem of EMBL GEMs Mucilaginibacter polytrichastri RG4 7, a genome-scale metabolic model of Mucilaginibacter polytrichastri RG4 7: 12 reactions and 11 genes.
The model file names no subsystems; reactions are grouped by the subsystem or pathway that their identifiers have in BiGG, VMH, KEGG or MetaCyc, so a group may be only a fragment of its pathway.

- 2-Amino-4-hydroxy-6-(erythro-1,2,3-trihydroxypropyl)dihydropteridine triphosphate + 3 H2O => Dihydroneopterin + 2 H+ + 3 Phosphate in the cytosol. Alkaline phosphatase  Dihydroneopterin (EC 3.1.3.1), encoded by WP_074489797.1 or WP_083627289.1.
- 7,8-Dihydrofolate + NADP+ <=> NADPH + Folate in the cytosol. Dihydrofolate reductase, encoded by WP_074488298.1.
- Glycolaldehyde + H2O + NAD+ => Glycolate + 2 H+ + NADH in the cytosol. Glycolaldehyde dehydrogenase (EC 1.2.1.21), encoded by WP_074489374.1.
- ATP + 2 Amino 4 hydroxy 6 hydroxymethyl 7 8 dihydropteridine => AMP + H+ + 2 Amino 4 hydroxy 6 hydroxymethyl 7 8 dihydropteridine diphosphate in the cytosol. 2-amino-4-hydroxy-6-hydroxymethyldihydropteridine diphosphokinase, encoded by WP_074488315.1.
- 4-Aminobenzoate + 2 Amino 4 hydroxy 6 hydroxymethyl 7 8 dihydropteridine diphosphate => Dihydropteroate + Diphosphate in the cytosol. Dihydropteroate synthase (EC 2.5.1.15), encoded by WP_074490915.1.
- 5,10-Methylenetetrahydrofolate + NADP+ <=> 5,10-Methenyltetrahydrofolate + NADPH in the cytosol. Methylenetetrahydrofolate dehydrogenase (NADP) (EC 1.5.1.5), encoded by WP_074488746.1.
- H2O + 5,10-Methenyltetrahydrofolate <=> 10-Formyltetrahydrofolate + H+ in the cytosol. Methenyltetrahydrofolate cyclohydrolase (EC 3.5.4.9), encoded by WP_074488746.1.
- 10-Formyltetrahydrofolate + H2O => Formate + H+ + 5,6,7,8-Tetrahydrofolate in the cytosol. Formyltetrahydrofolate deformylase (EC 3.5.1.10), encoded by WP_074490349.1.
- H2O + 5,10-Methenyltetrahydrofolate => 5-Formyltetrahydrofolate + H+ in the cytosol. Tetrahydrofolate aminomethyltransferase (EC 2.1.2.10), encoded by WP_074492603.1.
- 5-Formyltetrahydrofolate + H+ => H2O + 5,10-Methenyltetrahydrofolate in the cytosol. Aminomethyltransferase (EC 2.1.2.10), encoded by WP_074491834.1.
- 5-Formyltetrahydrofolate + ATP => ADP + 5,10-Methenyltetrahydrofolate + Phosphate in the cytosol. 5 formethyltetrahydrofolate cyclo ligase (EC 6.3.3.2), encoded by WP_074491834.1.
- 2 H+ + 5,10-Methylenetetrahydrofolate + NADPH => 5-Methyltetrahydrofolate + NADP+ in the cytosol. 5 10 methylenetetrahydrofolatereductase  NADPH (EC 1.5.1.20), encoded by WP_074491468.1.

Subsystem: Folate Metabolism